L-tryptophan degradation via kynurenine pathway in Saccharomonospora marina XMU15

Class: Amino-acid degradation. Proteins placed by automatic annotation (unreviewed entries).

Sub-pathway: L-kynurenine from L-tryptophan
Step 1 of 2: tryptophan 2,3-dioxygenase (EC 1.13.11.11). Genes: kynA (SacmaDRAFT_3861, H5X1Z3)
  L-tryptophan + O2 = N-formyl-L-kynurenine [RHEA:24536]
